A KEGG organism pathway
Organism: Pseudomonas amygdali (Prokaryotes > Bacteria > other Gammaproteobacteria > Pseudomonas)
Derived from the reference map by orthology, which does not show that the pathway is active here.

Reaction sequence 1
(1) D-Glucose 1-phosphate => dTDP-glucose. dTTP + D-Glucose 1-phosphate <=> Diphosphate + dTDP-glucose (R02328, EC 2.7.7.24). Catalysed by glucose-1-phosphate thymidylyltransferase: rfbA (BKM19_007365).
(2) dTDP-glucose => dTDP-4-oxo-6-deoxy-D-glucose. dTDP-glucose <=> dTDP-4-oxo-6-deoxy-D-glucose + H2O (R06513, EC 4.2.1.46). Catalysed by dTDP-glucose 4,6-dehydratase: rfbB (BKM19_028635).
(3) dTDP-4-oxo-6-deoxy-D-glucose <=> dTDP-4-dehydro-beta-L-rhamnose (R06514, EC 5.1.3.13). Catalysed by dTDP-4-dehydrorhamnose 3,5-epimerase: rfbC (BKM19_028640).
(4) dTDP-4-dehydro-beta-L-rhamnose => dTDP-L-rhamnose. dTDP-L-rhamnose + NADP+ <=> dTDP-4-dehydro-beta-L-rhamnose + NADPH + H+ (R02777, EC 1.1.1.133). Catalysed by dTDP-4-dehydrorhamnose reductase: BKM19_007370, BKM19_026195.

This pathway is Polyketide sugar unit biosynthesis - Pseudomonas amygdali.
KEGG pathway pamg00523
Class: Metabolism > Metabolism of terpenoids and polyketides

Modules complete in this genome
dTDP-L-Rha biosynthesis, Glc-1P => dTDP-L-Rha (M00793)
